# Fatty acid degradation - Torulaspora globosa
KEGG pathway tgb00071
Organism: Torulaspora globosa (Eukaryotes > Fungi > Ascomycetes > Saccharomycetes)
The steps and any description are KEGG's general ones. This genome's genes are matched to them by orthology.
Class: Metabolism > Lipid metabolism

beta-Oxidation (module M00087, partly present)
Step 1: Palmitoyl-CoA => trans-Hexadec-2-enoyl-CoA. Palmitoyl-CoA + FAD <=> trans-Hexadec-2-enoyl-CoA + FADH2 (R01279, EC 1.3.3.6). Catalysed by acyl-CoA oxidase: HG536_0D05440.
Step 2: trans-Hexadec-2-enoyl-CoA <=> (S)-3-Hydroxyhexadecanoyl-CoA. Reaction R04738. No gene is listed for this step.
Step 3: (S)-3-Hydroxyhexadecanoyl-CoA <=> 3-Oxopalmitoyl-CoA. Reaction R04737. No gene is listed for this step.
Step 4: 3-Oxopalmitoyl-CoA <=> Tetradecanoyl-CoA + Acetyl-CoA. Tetradecanoyl-CoA + Acetyl-CoA <=> CoA + 3-Oxopalmitoyl-CoA (R03991, EC 2.3.1.16). Catalysed by acetyl-CoA acyltransferase 1: HG536_0C00230.
Step 5: Tetradecanoyl-CoA => trans-Tetradec-2-enoyl-CoA. Tetradecanoyl-CoA + FAD <=> trans-Tetradec-2-enoyl-CoA + FADH2 (R03990, EC 1.3.3.6). Catalysed by acyl-CoA oxidase: HG536_0D05440.
Step 6: trans-Tetradec-2-enoyl-CoA <=> (S)-3-Hydroxytetradecanoyl-CoA. Reaction R04740. No gene is listed for this step.
Step 7: (S)-3-Hydroxytetradecanoyl-CoA <=> 3-Oxotetradecanoyl-CoA. Reaction R04739. No gene is listed for this step.
Step 8: 3-Oxotetradecanoyl-CoA <=> Lauroyl-CoA + Acetyl-CoA. Lauroyl-CoA + Acetyl-CoA <=> CoA + 3-Oxotetradecanoyl-CoA (R03858, EC 2.3.1.16). Catalysed by acetyl-CoA acyltransferase 1: HG536_0C00230.
Step 9: Lauroyl-CoA => 2-trans-Dodecenoyl-CoA. Lauroyl-CoA + FAD <=> 2-trans-Dodecenoyl-CoA + FADH2 (R03857, EC 1.3.3.6). Catalysed by acyl-CoA oxidase: HG536_0D05440.
Step 10: 2-trans-Dodecenoyl-CoA <=> (S)-3-Hydroxydodecanoyl-CoA. Reaction R04170. No gene is listed for this step.
Step 11: (S)-3-Hydroxydodecanoyl-CoA <=> 3-Oxododecanoyl-CoA. Reaction R04741. No gene is listed for this step.
Step 12: 3-Oxododecanoyl-CoA <=> Decanoyl-CoA + Acetyl-CoA. Decanoyl-CoA + Acetyl-CoA <=> CoA + 3-Oxododecanoyl-CoA (R04742, EC 2.3.1.16). Catalysed by acetyl-CoA acyltransferase 1: HG536_0C00230.
Step 13: Decanoyl-CoA => trans-Dec-2-enoyl-CoA. Decanoyl-CoA + FAD <=> trans-Dec-2-enoyl-CoA + FADH2 (R04754, EC 1.3.3.6). Catalysed by acyl-CoA oxidase: HG536_0D05440.
Step 14: trans-Dec-2-enoyl-CoA <=> (S)-Hydroxydecanoyl-CoA. Reaction R04744. No gene is listed for this step.
Step 15: (S)-Hydroxydecanoyl-CoA <=> 3-Oxodecanoyl-CoA. Reaction R04743. No gene is listed for this step.
Step 16: 3-Oxodecanoyl-CoA <=> Octanoyl-CoA + Acetyl-CoA. Octanoyl-CoA + Acetyl-CoA <=> CoA + 3-Oxodecanoyl-CoA (R03778, EC 2.3.1.16). Catalysed by acetyl-CoA acyltransferase 1: HG536_0C00230.
Step 17: Octanoyl-CoA => trans-Oct-2-enoyl-CoA. Octanoyl-CoA + FAD <=> trans-Oct-2-enoyl-CoA + FADH2 (R03777, EC 1.3.3.6). Catalysed by acyl-CoA oxidase: HG536_0D05440.
Step 18: trans-Oct-2-enoyl-CoA <=> (S)-3-Hydroxyoctanoyl-CoA. Reaction R04746. No gene is listed for this step.
Step 19: (S)-3-Hydroxyoctanoyl-CoA <=> 3-Oxooctanoyl-CoA. Reaction R04745. No gene is listed for this step.
Step 20: 3-Oxooctanoyl-CoA <=> Hexanoyl-CoA + Acetyl-CoA. Hexanoyl-CoA + Acetyl-CoA <=> CoA + 3-Oxooctanoyl-CoA (R04747, EC 2.3.1.16). Catalysed by acetyl-CoA acyltransferase 1: HG536_0C00230.
Step 21: Hexanoyl-CoA => trans-Hex-2-enoyl-CoA. Hexanoyl-CoA + FAD <=> trans-Hex-2-enoyl-CoA + FADH2 (R04751, EC 1.3.3.6). Catalysed by acyl-CoA oxidase: HG536_0D05440.
Step 22: trans-Hex-2-enoyl-CoA <=> (S)-Hydroxyhexanoyl-CoA. Reaction R04749. No gene is listed for this step.
Step 23: (S)-Hydroxyhexanoyl-CoA <=> 3-Oxohexanoyl-CoA. Reaction R04748. No gene is listed for this step.
Step 24: 3-Oxohexanoyl-CoA <=> Butanoyl-CoA + Acetyl-CoA. Acetyl-CoA + Butanoyl-CoA <=> CoA + 3-Oxohexanoyl-CoA (R01177, EC 2.3.1.16, 2.3.1.9). Catalysed by acetyl-CoA C-acetyltransferase: HG536_0H01610; acetyl-CoA acyltransferase 1: HG536_0C00230.
Step 25: Butanoyl-CoA => Crotonoyl-CoA. Butanoyl-CoA + FAD <=> FADH2 + Crotonoyl-CoA (R01175, EC 1.3.3.6). Catalysed by acyl-CoA oxidase: HG536_0D05440.
Step 26: Crotonoyl-CoA <=> (S)-3-Hydroxybutanoyl-CoA. Reaction R03026. No gene is listed for this step.
Step 27: (S)-3-Hydroxybutanoyl-CoA <=> Acetoacetyl-CoA. Reaction R01975. No gene is listed for this step.
Step 28: Acetoacetyl-CoA <=> Acetyl-CoA. 2 Acetyl-CoA <=> CoA + Acetoacetyl-CoA (R00238, EC 2.3.1.16, 2.3.1.9). Catalysed by acetyl-CoA C-acetyltransferase: HG536_0H01610; acetyl-CoA acyltransferase 1: HG536_0C00230.

Further reactions
  Hexadecanoic acid <=> Palmitoyl-CoA. ATP + Hexadecanoic acid + CoA <=> AMP + Palmitoyl-CoA + Diphosphate (R01280, EC 6.2.1.3). Catalysed by long-chain-fatty-acid---CoA ligase: HG536_0C04170, HG536_0H01050.
  cis,cis-3,6-Dodecadienoyl-CoA <=> trans,cis-Lauro-2,6-dienoyl-CoA (R04756, EC 5.3.3.8). Catalysed by Delta3-Delta2-enoyl-CoA isomerase: HG536_0H04030.
  Primary alcohol <=> Aldehyde. Primary alcohol + NAD+ <=> Aldehyde + NADH + H+ (R00623, EC 1.1.1.1). Catalysed by S-(hydroxymethyl)glutathione dehydrogenase / alcohol dehydrogenase: HG536_0B05250; alcohol dehydrogenase, propanol-preferring: HG536_0A04110, HG536_0G01590, HG536_0G02200; alcohol dehydrogenase: HG536_0H04870.
  Aldehyde <=> Fatty acid. Aldehyde + NAD+ + H2O <=> Fatty acid + NADH + H+ (R00631, EC 1.2.1.3). Catalysed by aldehyde dehydrogenase (NAD+): HG536_0A02670, HG536_0A03700, HG536_0C05100, HG536_0D01220, HG536_0F04670.

Modules complete in this genome
  beta-Oxidation, acyl-CoA synthesis (M00086)
